A KEGG organism pathway
Organism: Chiloscyllium punctatum (brownbanded bambooshark) (Eukaryotes > Animals > other Vertebrates > Cartilaginous fishes)
Derived from the reference map by orthology, which does not show that the pathway is active here.

[Genes]
- ide (140463564): insulysin [K01408; EC 3.4.24.56]
- 140471104: uncharacterized protein isoform X1 [K05152]
- 140486911: tumor necrosis factor receptor superfamily member 5-like isoform X1 [K05152]
- 140486913: tumor necrosis factor receptor superfamily member 5-like isoform X1 [K05152]
- nectin1b (140494238): (RefSeq) nectin 1b isoform X1 [K06081]
- 140471350: LOW QUALITY PROTEIN: integrin alpha-5-like [K06484]
- 140465914: integrin beta-3-like [K06493]
- 140458840: nectin-1-like [K06531]
- 140458846: nectin-1-like isoform X1 [K06531]
- 140459011: nectin-1-like [K06531]
- igf2r (140483163): (RefSeq) cation-independent mannose-6-phosphate receptor [K06564]

Name of this pathway: Virion - Herpesvirus - Chiloscyllium punctatum (brownbanded bambooshark)
KEGG pathway cpun03266
Class: Genetic Information Processing > Information processing in viruses
